Glycerophospholipid metabolism in Pelagibacterium halotolerans B2

Class: Membrane lipid metabolism. Proteins placed by automatic annotation (unreviewed entries).

Member: glycerol-3-phosphate dehydrogenase [NAD(P)(+)] (EC 1.1.1.94); glycerol-3-phosphate dehydrogenase (NAD(+)) (EC 1.1.1.8). Genes: gpsA (KKY_3231, G4R6U7)
  sn-glycerol 3-phosphate + NAD(+) = dihydroxyacetone phosphate + NADH + H(+) [RHEA:11092]
  sn-glycerol 3-phosphate + NADP(+) = dihydroxyacetone phosphate + NADPH + H(+) [RHEA:11096]
